Organism: Vaccinium macrocarpon
Source: MapMan bin assignment (PLAZA 5.0)

Genes assigned to this bin (1):
- vmacro15725

MapMan bin: Photosynthesis > photorespiration > phosphoglycolate phosphatase
Identifier: 1.3.1
Parent bin: Photosynthesis > photorespiration
